Methylamine degradation in Methylobacterium radiotolerans JCM 2831

Class: One-carbon metabolism. Proteins placed by automatic annotation (unreviewed entries).

Other members. Genes: Mrad2831_2539 (B1M046), Mrad2831_6238 (B1M9I7)
